EMBL GEMs Planktotalea frisia SH6 1: genome-scale metabolic model of Planktotalea frisia SH6 1
Built automatically with CarveMe from the RefSeq genome (Machado et al. 2018, PMID 30192979).

The model has 1634 reactions, 1193 metabolites and 853 genes. Metabolites by compartment: cytosol 854, periplasm 188, extracellular space 151.
The model file names no subsystems; reactions are grouped by the subsystem or pathway that their identifiers have in BiGG, VMH, KEGG or MetaCyc, so a group may be only a fragment of its pathway.

Subsystems (reactions, genes):
- Exchange and demand reactions: 152, 0
- Transport, Inner Membrane: 116, 76
- Glycerophospholipid metabolism: 112, 14
- Cofactor and Prosthetic Group Biosynthesis: 111, 98
- Cell Envelope Biosynthesis: 106, 43
- Alternate Carbon Metabolism: 102, 97
- Nucleotide Salvage Pathway: 93, 55
- Transport, Outer Membrane Porin: 79, 4
- Transport: 61, 73
- Membrane Lipid Metabolism: 56, 41
- Arginine and proline metabolism: 35, 30
- Inorganic Ion Transport and Metabolism: 32, 25
- Tyrosine, Tryptophan, and Phenylalanine Metabolism: 21, 29
- Transport, Outer Membrane: 20, 7
- Purine and Pyrimidine Biosynthesis: 20, 19
- Valine, leucine, and isoleucine metabolism: 19, 22
- Transport, extracellular: 19, 12
- Glycolysis / Gluconeogenesis: 19, 23
- PHAs Metabolism: 18, 2
- Folate Metabolism: 18, 19
- Murein Recycling: 17, 20
- Lysine metabolism: 16, 9
- Methionine Metabolism: 15, 14
- Oxidative Phosphorylation: 15, 19
- Reactions with no subsystem: 14, 9
- Pyruvate metabolism: 13, 12
- Pentose phosphate pathway: 13, 10
- Murein Biosynthesis: 12, 11
- Histidine metabolism: 12, 13
- Threonine and Lysine Metabolism: 12, 17
- Aromatic Compound degradation: 11, 4
- Lipopolysaccharide Biosynthesis / Recycling: 11, 9
- Amino acids and related molecules: 10, 7
- Membrane Metabolism: 10, 1
- Aromatic Compounds Degradation, B Ketoadipate pathway: 9, 6
- Citric Acid Cycle: 9, 9
- Cysteine Metabolism: 9, 15
- Carbohydrates and related molecules: 8, 5
- Glycine and Serine Metabolism: 8, 10
- Nitrogen metabolism: 7, 8
- 4 hydroxyphenylacetate catabolism: 6, 7
- Tyrosine metabolism: 6, 8
- Nucleotides and nucleic acids: 6, 5
- Lipids: 6, 4
- Alanine and Aspartate Metabolism: 5, 11
- Methylglyoxal Metabolism: 5, 4
- Central Metabolism: 5, 8
- Anaplerotic Reactions: 5, 7
- NAD Metabolism: 5, 5
- Vitamins and Cofactor Biosynthesis: 4, 4
- Nucleotides: 4, 2
- Amino Acid Metabolism: 4, 4
- Sulfur metabolism: 4, 2
- Valine, leucine and isoleucine degradation: 4, 2
- Fatty acid synthesis: 4, 2
- Galactose metabolism: 4, 1
- Aromatic Acid Breakdown: 3, 2
- Fatty Acid Degradation: 3, 5
- Riboflavin metabolism: 3, 4
- Propanoate metabolism: 3, 4
- Nucleotide Metabolism: 3, 3
- TCA cycle: 3, 3
- Glycerolipid metabolism: 3, 4
- Glycine, serine and threonine metabolism: 3, 4
- Putative Transporters: 3, 0
- Pyrimidine catabolism: 3, 3
- Polyprenyl Metabolism: 3, 2
- Fatty acid activation: 3, 6
- Fructose and mannose metabolism: 3, 4
- Phosphate and sulfur: 3, 1
- Glutamate metabolism: 3, 8
- Glycine, serine, alanine, and threonine metabolism: 3, 3
- Coenzymes and prosthetic groups: 3, 2
- 1 2 Propanediol Catabolism: 2, 1
- Redox Metabolism: 2, 3
- ATP-driven transport: 2, 10
- Alternate Carbon and Nitrogen source, Amines and Polyamines Metabolism: 2, 2
- Butanoate metabolism: 2, 2
- Glycerolipid Synthesis: 2, 1
- Other Amino Acid Metabolism: 2, 5
- cyanophycin metabolism: 2, 2
- Folate biosynthesis: 2, 0
- Glyoxylate and dicarboxylate metabolism: 2, 4
- Glyoxylate Metabolism: 2, 4
- Energy Metabolism: 2, 1
- Channel-type facilitator: 2, 5
- Biomass and maintenance functions: 2, 3
- Gluconeogenesis: 2, 2
- Respiration: 2, 2
- Pentose and glucuronate interconversions: 2, 0
- Benzoate degradation: 1, 2
- Aminosugars metabolism: 1, 0
- Purine metabolism (De novo): 1, 2
- Stickland Reaction: 1, 1
- beta-Alanine metabolism: 1, 0
- Phenylacetyl-CoA pathway: 1, 3
- Fatty Acid Metabolism: 1, 0
- Methane metabolism: 1, 3
- Wood Ljungadhl Pathway: 1, 1
- Membrane bioenergetics: 1, 0
- Glycolysis: 1, 0
- One carbon pool by folate: 1, 3
- Purine metabolism: 1, 1
- Terpenoid backbone biosynthesis: 1, 1
- Fatty acid elongation: 1, 2
- Starch and sucrose metabolism: 1, 1
- Inositol phosphate metabolism: 1, 1
- Inositol Metabolism: 1, 1
- Other: 1, 0
- Glutathione metabolism: 1, 2
- Phenylalanine metabolism: 1, 5
- Vitamin B6 metabolism: 1, 1
- Pyridoxine Metabolism: 1, 1
- Secondary transporters: 1, 0
- Alanine, aspartate and glutamate metabolism: 1, 2
- Oxidoreduction of electron transfer metabolites: 1, 1
- SUCC transport: 1, 1
- Cofactor and Prosthetic Group Metabolism: 1, 3
- Tryptophan metabolism: 1, 5
- Aminosugar metabolism: 1, 1
- UREA CYCLE: 1, 3
- Transport, ABC system: 1, 5

Biomass reaction Biomass reaction: 0.000215957 10-Formyltetrahydrofolate + 0.497466 L-Alanine + 0.000215957 S-Adenosyl-L-methionine + 0.286451 L-Arginine + 0.233442 L-Asparagine + 0.233442 L-Aspartate + 52.4155 ATP + 0.00504062 Calcium + 0.00504062 Chloride + 0.000557809 Coenzyme A + 9.68419e-05 Co2+ + 0.129292 CTP + 0.000686609 Cu2+ + 0.0886878 L-Cysteine + 0.0253397 DATP + 0.0261638 DCTP + 0.0261638 DGTP + 0.0253397 DTTP + 0.000215957 Flavin adenine dinucleotide oxidized + 0.00650293 Fe2+ + 0.00756142 Fe3+ + 0.254849 L-Glutamine + 0.254849 L-Glutamate + 0.59329 Glycine + 0.208303 GTP + 47.0666 H2O + 0.0917461 L-Histidine + 0.281354 L-Isoleucine + 0.189029 Potassium + 0.436303 L-Leucine + 0.332324 L-Lysine + 0.148832 L-Methionine + 0.00840103 Magnesium + 0.000215957 5,10-Methylenetetrahydrofolate + 0.000669178 Mn2+ + 9.68419e-05 Menaquinol 8 + 0.00177318 Nicotinamide adenine dinucleotide + 0.000432883 Nicotinamide adenine dinucleotide phosphate + 0.179414 L-Phenylalanine + 0.214074 L-Proline + 0.000215957 Pyridoxal 5'-phosphate + 0.000215957 Riboflavin + 0.208977 L-Serine + 0.004201 Sulfate + 0.000215957 5,6,7,8-Tetrahydrofolate + 0.000215957 Thiamine diphosphate + 0.245675 L-Threonine + 0.0550478 L-Tryptophan + 0.133541 L-Tyrosine + 0.0968419 Undecaprenyl-diphospho-N-acetylmuramoyl-(N-acetylglucosamine)-L-ala-D-glu-meso-2,6-diaminopimeloyl-D-ala-D-ala + 0.139553 UTP + 0.409798 L-Valine + 0.000330231 Zinc => 52.2462 ADP + 52.2462 H+ + 52.242 Phosphate + 0.749462 Diphosphate